Organism: Helianthus annuus
Source: MapMan bin assignment (PLAZA 5.0)

Genes assigned to this bin (2):
- HanXRQChr06g0171511
- HanXRQChr17g0544921

MapMan bin: Photosynthesis > photophosphorylation > photosystem II > assembly > assembly factor (HCF136)
Identifier: 1.1.1.3.5
Parent bin: Photosynthesis > photophosphorylation > photosystem II > assembly
